Pathway: Streptomycin biosynthesis - Oenococcus alcoholitolerans
KEGG pathway oao00521
Organism: Oenococcus alcoholitolerans (Prokaryotes > Bacteria > Bacilli > Oenococcus)
Projected from a reference pathway through KEGG orthologs, so not all of it need apply to this organism.
Only part of this genome's gene assignments is listed here.
Class: Metabolism > Biosynthesis of other secondary metabolites

[Reactions]
* dTDP-glucose => dTDP-4-oxo-6-deoxy-D-glucose. dTDP-glucose <=> dTDP-4-oxo-6-deoxy-D-glucose + H2O (R06513, EC 4.2.1.46). Catalysed by dTDP-glucose 4,6-dehydratase: rfbB (ACKP2L_06775).
